L-isoleucine biosynthesis in Ostreococcus tauri

Class: Amino-acid biosynthesis. Proteins placed by automatic annotation (unreviewed entries).

Sub-pathway: 2-oxobutanoate from L-threonine
Step 1 of 1: threonine ammonia-lyase (EC 4.3.1.19). Genes: OT_ostta12g01530 (A0A090M6K8)
  L-threonine = 2-oxobutanoate + NH4(+) [RHEA:22108]

Sub-pathway: L-isoleucine from 2-oxobutanoate
Step 1 of 4: acetolactate synthase (EC 2.2.1.6). Genes: OT_ostta16g02080 (Q00U23)
  2 pyruvate + H(+) = (2S)-2-acetolactate + CO2 [RHEA:25249]
Step 3 of 4: dihydroxy-acid dehydratase (EC 4.2.1.9). Genes: OT_ostta03g03860 (A0A090N2Z4)
  (2R,3R)-2,3-dihydroxy-3-methylpentanoate = (S)-3-methyl-2-oxopentanoate + H2O [RHEA:27694]
  (2R)-2,3-dihydroxy-3-methylbutanoate = 3-methyl-2-oxobutanoate + H2O [RHEA:24809]

Not placed at a step:
Other members. Genes: OT_ostta03g02470 (Q01CQ3), OT_ostta11g00540 (A0A090MBS6)
